Organism: Streptomyces violaceusniger. Proteins placed by automatic annotation (unreviewed entries).

Sub-pathway: D-glyceraldehyde 3-phosphate and beta-D-fructose 6-phosphate from D-ribose 5-phosphate and D-xylulose 5-phosphate (non-oxidative stage)
Step 2 of 3: transaldolase (EC 2.2.1.2). Genes: tal2 (SVIO_033300, A0A4D4L1Z9)
  D-sedoheptulose 7-phosphate + D-glyceraldehyde 3-phosphate = D-erythrose 4-phosphate + beta-D-fructose 6-phosphate [RHEA:17053]

Sub-pathway: D-ribulose 5-phosphate from D-glucose 6-phosphate (oxidative stage)
Step 1 of 3: glucose-6-phosphate dehydrogenase (NADP(+)) (EC 1.1.1.49); glucose-6-phosphate dehydrogenase [NAD(P)(+)] (EC 1.1.1.363). Genes: zwf (SVIO_033310, A0A4D4L266)
  D-glucose 6-phosphate + NADP(+) = 6-phospho-D-glucono-1,5-lactone + NADPH + H(+) [RHEA:15841]
Step 2 of 3: 6-phosphogluconolactonase (EC 3.1.1.31). Genes: pgl (SVIO_033330, A0A4D4L1G2)
  6-phospho-D-glucono-1,5-lactone + H2O = 6-phospho-D-gluconate + H(+) [RHEA:12556]
Step 3 of 3: phosphogluconate dehydrogenase (NADP(+)-dependent, decarboxylating) (EC 1.1.1.44). Genes: gnd (SVIO_098170, A0A4D4LFP4)
  6-phospho-D-gluconate + NADP(+) = D-ribulose 5-phosphate + CO2 + NADPH [RHEA:10116]

Pathway: pentose phosphate pathway (carbohydrate degradation) in Streptomyces violaceusniger.
